# Salmonella enterica subsp. enterica serovar Enteritidis str. SA20094350

Carbohydrate-active enzymes of this genome, by CAZy family (locus or protein name [GenBank protein]).
Taxonomy ID: 1412504
Lineage: cellular organisms; Bacteria; Pseudomonadati; Pseudomonadota; Gammaproteobacteria; Enterobacterales; Enterobacteriaceae; Salmonella; Salmonella enterica; Salmonella enterica subsp. enterica; Salmonella enterica subsp. enterica serovar Enteritidis
Glycoside Hydrolases (GH) in 46 proteins; GlycosylTransferases (GT) in 43 proteins; Carbohydrate Esterases (CE) in 3 proteins; Carbohydrate-Binding Modules (CBM) in 12 proteins

GH1
  AU82_16515 [AHQ96241.1]
  AU82_20655 [AHQ96944.1]
GH3
  AU82_10645 [AHQ95240.1]
  AU82_12215 [AHQ95512.1]
GH4
  AU82_23520 [AHQ97407.1]
  AU82_09980 [AHQ95127.1]
GH8
  AU82_19720 [AHQ96786.1]
GH13
  AU82_20015 (MalS) [AHQ96836.1]
  AU82_24255 [AHQ97536.1]
  AU82_06075 [AHQ94451.1]
  AU82_08665 [AHQ94892.1]
GH18+CBM5
  AU82_00100 [AHQ93445.1]
GH19
  AU82_06725 (fragment) [AHQ94562.1]
GH19+CBM73
  AU82_01365 [AHQ93666.1]
GH23
  AU82_25050 [AHQ97656.1]
  AU82_15520 [AHQ96064.1]
  AU82_14485 [AHQ95888.1]
  AU82_07170 (EmtA) [AHQ94636.1]
  AU82_16895 (MltC) [AHQ96303.1]
GH23+CBM50+CBM50
  AU82_01500 (MltD) [AHQ93688.1]
GH24
  AU82_19645 (fragment) [AHQ96774.1]
  AU82_06635 [AHQ94549.1]
GH31
  AU82_00235 [AHQ93468.1]
  AU82_20485 [AHQ96922.1]
  AU82_21990 [AHQ97159.1]
GH33
  AU82_10395 [AHQ95200.1]
GH37
  AU82_07185 (TreA) [AHQ94639.1]
  AU82_19635 (TreF) [AHQ96772.1]
GH43
  AU82_00880 [AHQ93578.1]
GH73
  AU82_10800 (FlgJ) [AHQ95268.1]
  AU82_20005 [AHQ96835.1]
GH77
  AU82_19160 (MalQ) [AHQ96685.1]
GH102
  AU82_16155 (MltA) [AHQ96179.1]
GH103
  AU82_15265 [AHQ96016.1]
GH105
  AU82_06360 [AHQ94498.1]
GH108
  AU82_08125 [AHQ94794.1]
  AU82_00090 [AHQ93443.1]
GH127
  AU82_20095 [AHQ96851.1]
GH186
  AU82_10980 (MdoG) [AHQ95300.1]
  AU82_08310 (MdoD) [AHQ94827.1]
GHnc
  AU82_20775 [AHQ96963.1]
GT1
  AU82_14920 [AHQ95962.1]
GT2
  AU82_20265 [AHQ96881.1]
  AU82_11940 [AHQ95463.1]
  AU82_03010 [AHQ93952.1]
  AU82_12885 [AHQ95624.1]
  AU82_19730 (BcsA) [AHQ96788.1]
  AU82_10975 [AHQ95299.1]
  AU82_11790 [AHQ95434.1]
  AU82_11920 [AHQ95459.1]
  AU82_11780 [AHQ95432.1]
  AU82_13450 (short fragment) [AHQ95720.1]
GT4
  AU82_20325 [AHQ96893.1]
  AU82_20300 [AHQ96888.1]
  AU82_11785 [AHQ95433.1]
  AU82_20340 [AHQ96896.1]
  AU82_11865 [AHQ95448.1]
  AU82_11895 [AHQ95454.1]
GT5
  AU82_19265 (GlgA) [AHQ96706.1]
GT8
  AU82_20320 [AHQ96892.1]
  AU82_20315 [AHQ96891.1]
GT9
  AU82_20285 [AHQ96885.1]
  AU82_20345 [AHQ96897.1]
  AU82_20290 [AHQ96886.1]
GT19
  AU82_01345 (LpxB) [AHQ93662.1]
GT20
  AU82_06265 [AHQ94482.1]
GT26
  AU82_21470 [AHQ97082.1]
GT28
  AU82_00760 (MurG) [AHQ93556.1]
GT30
  AU82_20350 [AHQ96898.1]
GT35
  AU82_19165 [AHQ96686.1]
  AU82_19260 [AHQ96705.1]
GT51
  AU82_19045 (MrcA) [AHQ96665.1]
  AU82_01130 (MrcB) [AHQ93621.1]
  AU82_14270 [AHQ95852.1]
  AU82_18085 (MtgA) [AHQ96505.1]
GT56
  AU82_21460 [AHQ97080.1]
GT73
  AU82_20305 [AHQ96889.1]
GT83
  AU82_12900 (ArnT) [AHQ95627.1]
GT119
  AU82_00755 [AHQ93555.1]
  AU82_03425 [AHQ94025.1]
GT120
  AU82_21465 [AHQ97081.1]
GT121
  AU82_20295 [AHQ96887.1]
GTnc
  AU82_11930 [AHQ95461.1]
  AU82_22795 [AHQ97289.1]
CE8
  AU82_04215 [AHQ94145.1]
CE9
  AU82_03680 (NagA) [AHQ94061.1]
CE11
  AU82_00790 (LpxC) [AHQ93562.1]
CBM34+GH13
  AU82_02170 [AHQ93804.1]
CBM48+GH13
  AU82_08670 [AHQ94893.1]
  AU82_08660 [AHQ94891.1]
  AU82_19275 [AHQ96708.1]
  AU82_19280 [AHQ96709.1]
CBM50
  AU82_06470 [AHQ94519.1]
  AU82_16440 [AHQ96227.1]
  AU82_15765 (NlpD) [AHQ96110.1]
  AU82_15040 [AHQ95983.1]